Organism: Lactuca sativa
Source: LettuceCyc enzyme list, placed on PMN pathways by enzyme name (computationally predicted pathway/genome database)

Steps:
1. a (1→4)-β-D-xylan + n H2O => n (1->4)-β-D-xylan oligosaccharide (EC 3.2.1.8)
   enzyme: endo-1,4-beta-xylanase, encoded by LSAT_1_V5_GN_4_73720, LSAT_1_V5_GN_4_73780, LSAT_1_V5_GN_4_97661, LSAT_1_V5_GN_7_85120, LSAT_1_V5_GN_6_108781, LSAT_1_V5_GN_9_90101, LSAT_1_V5_GN_9_90121, LSAT_1_V5_GN_9_79720, LSAT_1_V5_GN_9_112760
2. a (1->4)-β-D-xylan oligosaccharide + n H2O => n β-D-xylopyranose (EC 3.2.1.37)
   no enzyme is linked to this step in the database

Genes (9): LSAT_1_V5_GN_4_73720, LSAT_1_V5_GN_4_73780, LSAT_1_V5_GN_4_97661, LSAT_1_V5_GN_7_85120, LSAT_1_V5_GN_6_108781, LSAT_1_V5_GN_9_90101, LSAT_1_V5_GN_9_90121, LSAT_1_V5_GN_9_79720, LSAT_1_V5_GN_9_112760

This is the pathway (1,4)-β-D-xylan degradation

Identifier: PWY-6717
Pathway class: Glycan Degradation; Xylan Degradation
Evidence in the reference record: computational

Summary (from the reference record of this pathway):
Xylan is found in the cell walls of plants and some green and red algae, and is the major constituent of hemicellulose. By far the more common type of xylan is a (1→4)-β-D-xylan, a linear polymer of β-D-xylopyranose residues linked by (1→4) glycosidic bonds. This polysaccharide backbone is often decorated by additional sugars, forming complex polymers such as arabinoxylan and glucuronoxylan. Arabinoxylans have been identified in wheat, rye, barley, oat, rice, sorghum, as well as in some other plants: pangola grass, bamboo shoots and rye grass. Glucuronoxylans and glucuronoarabinoxylans are located mainly in the secondary wall and function as an adhesive by forming covalent and non-covalent bonds with lignin, cellulose and other polymers essential to the integrity of the cell wall. Angiosperm (hardwood) glucuronoxylans also have a high rate of substitution (70–80%) by acetyl groups, at position 2 and/or 3 of the β-D-xylopyranosyl The degradation of cell wall is immensely important in industrial production as a supplement in animal feed, food and beverages, textiles, bleaching and production of biofuels. The main enzymes involved in xylan degradation are the xylanases. These enzymes are produced mainly by microorganisms that break down plant cell walls, but are also present in marine algae, protozoans, crustaceans, insects, snails and seeds of land plants [PMID 9118232]. The principle source of xylanases for the industry are filamentous fungi, since they secrete these enzymes into the medium and their xylanase levels are very high [PMID 15944805]. In recent years there has been a focus on xylanases from extremophiles that can withstand high temperatures and extreme pH found during industrial processes [PMID 21120468]. Due to the complex structure of xylan polymers, degradation requires a number of different types of enzymes working in tandem. These include endoxylanases (EC 3.2.1.8, endo-1,4-β-xylanase; EC 3.2.1.136, glucuronoarabinoxylan endo-1,4-β-xylanase), β-xylosidases (EC 3.2.1.156, oligosaccharide reducing-end xylanase; EC 3.2.1.37, xylan 1,4-β-xylosidase), ferulate esterases (EC 3.1.1.73), acetylxylan esterases (EC 3.1.1.72), α-glucuronidases (EC 3.2.1.139), arabinases (EC 3.2.1.99 and arabinofuranosidases (EC 3.2.1.55).
